One subsystem of EMBL GEMs Zunongwangia profunda SM A87 SMA 87, a genome-scale metabolic model of Zunongwangia profunda SM A87 SMA 87: 5 reactions and 8 genes.
The model file names no subsystems; reactions are grouped by the subsystem or pathway that their identifiers have in BiGG, VMH, KEGG or MetaCyc, so a group may be only a fragment of its pathway.

1. Glycerol-3-phosphate dehydrogenase (FAD), EC 1.1.99.5
   FAD + Glycerol 3-phosphate => Dihydroxyacetone phosphate + FADH2  (cytosol)
   Genes: WP_013070268.1

2. Gamma-hydroxybutyrate dehydrogenase (NADPH), EC 1.1.1.-, 1.1.1.
   H+ + NADPH + Succinic semialdehyde <=> Gamma-hydroxybutyrate + NADP+  (cytosol)
   Genes: WP_013071716.1

3. Inositol 2-dehydrogenase, EC 1.1.1.18
   Myo-Inositol + NAD+ => H+ + NADH + 2-Inosose  (cytosol)
   Genes: WP_013071916.1

4. 3-oxoacid CoA-transferase (Succinyl-CoA: acetoacetate), EC 2.8.3.5
   Acetoacetate + Succinyl-CoA => Acetoacetyl-CoA + Succinate  (cytosol)
   Genes: WP_013069609.1 or WP_013069611.1 or (WP_013069609.1 and WP_013069611.1)

5. Fumarate reductase / succinate dehydrogenase (irreversible) (periplasmic, membrane potential dissipating)
   Menaquinone 8 [cytosol] + Succinate [cytosol] + 2 H+ [periplasm] => Fumarate [cytosol] + 2 H+ [cytosol] + Menaquinol 8 [cytosol]
   Genes: WP_013069744.1 and WP_013069745.1 and WP_041578485.1

Subsystem: Central Metabolism